Organism: Methanocaldococcus villosus KIN24-T80. Proteins placed by automatic annotation (unreviewed entries).

Member: geranylgeranylglycerol-phosphate geranylgeranyltransferase (EC 2.5.1.42). Genes: J422_02459 (N6VT77)
  sn-3-O-(geranylgeranyl)glycerol 1-phosphate + (2E,6E,10E)-geranylgeranyl diphosphate = 2,3-bis-O-(geranylgeranyl)-sn-glycerol 1-phosphate + diphosphate [RHEA:18109]
Member: sn-glycerol-1-phosphate dehydrogenase (EC 1.1.1.261). Genes: egsA (J422_07202, N6VWT9)
  sn-glycerol 1-phosphate + NADP(+) = dihydroxyacetone phosphate + NADPH + H(+) [RHEA:21416]
  sn-glycerol 1-phosphate + NAD(+) = dihydroxyacetone phosphate + NADH + H(+) [RHEA:21412]
Member: phosphoglycerol geranylgeranyltransferase (EC 2.5.1.41). Genes: J422_03608 (N6VYK2)
  sn-glycerol 1-phosphate + (2E,6E,10E)-geranylgeranyl diphosphate = sn-3-O-(geranylgeranyl)glycerol 1-phosphate + diphosphate [RHEA:23404]
Member: CDP-2,3-bis-(O-geranylgeranyl)-sn-glycerol synthase (EC 2.7.7.67). Genes: carS (J422_03808, N6VYF5)
  2,3-bis-O-(geranylgeranyl)-sn-glycerol 1-phosphate + CTP + H(+) = CDP-2,3-bis-O-(geranylgeranyl)-sn-glycerol + diphosphate [RHEA:25690]

Pathway: glycerophospholipid metabolism (membrane lipid metabolism) in Methanocaldococcus villosus KIN24-T80.
